Thymidylate biosynthesis in Natranaerobius thermophilus JWNM-WN-LF

Genome GCF_000020005.1 (Clostridia); 4 of 7 orthologous groups present.

- NrdD, Anaerobic ribonucleoside-triphosphate reductase (COG1328; EC 1.1.98.6): NTHER_RS00725 (WP_012446617.1, 736 aa)
- Dut, dUTP pyrophosphatase (dUTPase) (COG0756; EC 3.6.1.23): NTHER_RS10020 (WP_012448399.1, 140 aa)
- ThyX, Thymidylate synthase, FAD-dependent (COG1351; EC 2.1.1.148): NTHER_RS00965 (WP_012446663.1, 230 aa)
- Tmk, Thymidylate kinase (COG0125; EC 2.7.4.9): NTHER_RS00215 (WP_012446523.1, 206 aa)
Not found in this genome: Dcd (COG0717), Dut2 (COG4508), ThyA (COG0207)
